1816691.3 (emmamglass/ProbioticsAndWomensHealth): Chloroalkane and chloroalkene degradation
Organism: Cohnella massiliensis
11 reactions and 13 genes.
The model file names no subsystems; reactions are grouped by the subsystem or pathway that their identifiers have in BiGG, VMH, KEGG or MetaCyc, so a group may be only a fragment of its pathway.
The model names genes by KEGG entries, such as sted:SPTER_48950. These are probably homologs, not this organism's own genes.

- Ethyne + H2O + ATP + H+ + Reducedferredoxin <=> Ethylene + ADP + Phosphate + Oxidizedferredoxin in the cytosol. Reduced Ferredoxin:Acetylene Oxidoreductase (Atp-Hydrolysing) (EC 1.18.6.1), encoded by sted:SPTER_48950 or chd:Calhy_2145 or mig:Metig_1419 or dsy:DSY3838.
- PCE + H+ <=> TCE + Cl- in the cytosol. rxn03790 (EC 1.97.1.8), encoded by shal:SHALO_1495.
- TCE + H+ <=> cis-1,2-Dichloroethene + Cl- in the cytosol. rxn03792 (EC 1.97.1.8), encoded by shal:SHALO_1495.
- H+ + TCE <=> trans-1,2-Dichloroethene + Cl- in the cytosol. rxn03791 (EC 1.97.1.8), encoded by shal:SHALO_1495.
- cis-1,3-Dichloropropene + H2O <=> H+ + Cl- + cis-3-Chloro-2-propene-1-ol in the cytosol. cis-1,3-Dichloropropene chlorohydrolase (EC 3.8.1.5), encoded by dia:Dtpsy_1592.
- Dutch liquid + H2O <=> 2-Chloroethanol + H+ + Cl- in the cytosol. 1,2-Dichloroethane halidohydrolase (EC 3.8.1.5), encoded by dia:Dtpsy_1592.
- trans-1,3-Dichloropropene + H2O <=> trans-3-Chloro-2-propene-1-ol + H+ + Cl- in the cytosol. trans-1,3-Dichloropropene chlorohydrolase (EC 3.8.1.5), encoded by dia:Dtpsy_1592.
- cis-3-Chloro-2-propene-1-ol + NAD <=> cis-3-Chloroallyl aldehyde + NADH + H+ in the cytosol. cis-3-Chloro-2-propene-1-ol:NAD+ oxidoreductase (EC 1.1.1.1), encoded by aad:TC41_0786 or pbj:VN24_13490 or bbe:BBR47_08010 or reh:H16_B1699 or hya:HY04AAS1_1631.
- H2O + cis-3-Chloroallyl aldehyde => cis-3-Chloroacrylic acid + 3 H+ in the cytosol. rxn06890 (EC 1.2.1.3), encoded by sld:T261_0279.
- H2O + NAD + Formaldehyde <=> NADH + Formate + 2 H+ in the cytosol. Formaldehyde dehydrogenase (EC 1.2.1.46), encoded by malk:MalAC0309_0109.
- 2-Chloroethanal + H2O + NAD <=> Chloroacetic acid + NADH + 2 H+ in the cytosol. Chloroacetaldehyde:NAD+ oxidoreductase (EC 1.2.1.-, 1.2.1.3), encoded by sld:T261_0279.

Genes: sted:SPTER_48950, chd:Calhy_2145, mig:Metig_1419, dsy:DSY3838, aad:TC41_0786, pbj:VN24_13490, bbe:BBR47_08010, reh:H16_B1699, hya:HY04AAS1_1631, shal:SHALO_1495, malk:MalAC0309_0109, dia:Dtpsy_1592, sld:T261_0279